# Nicotinate and nicotinamide metabolism - Streptomyces viridosporus
KEGG pathway svd00760
Organism: Streptomyces viridosporus (Prokaryotes > Bacteria > Actinomycetota > Streptomyces)
The steps and any description are KEGG's general ones. This genome's genes are matched to them by orthology.
Class: Metabolism > Metabolism of cofactors and vitamins

NAD biosynthesis, aspartate => quinolinate => NAD (module M00115, complete in this genome):
1. L-Aspartate => Iminoaspartate. L-Aspartate + Oxygen <=> Iminoaspartate + Hydrogen peroxide (R00481, EC 1.4.3.16). Catalysed by L-aspartate oxidase: CP969_21865.
2. Iminoaspartate => Quinolinate. Quinolinate + 2 H2O + Orthophosphate <=> Iminoaspartate + Glycerone phosphate (R04292, EC 2.5.1.72). Catalysed by quinolinate synthase: nadA (CP969_11915).
3. Quinolinate => Nicotinate D-ribonucleotide. Nicotinate D-ribonucleotide + Diphosphate + CO2 <=> Quinolinate + 5-Phospho-alpha-D-ribose 1-diphosphate (R03348, EC 2.4.2.19). Catalysed by nicotinate-nucleotide pyrophosphorylase (carboxylating): CP969_21870.
4. Nicotinate D-ribonucleotide <=> Deamino-NAD+. ATP + Nicotinate D-ribonucleotide <=> Diphosphate + Deamino-NAD+ (R03005, EC 2.7.7.18). Catalysed by nicotinate-nucleotide adenylyltransferase: CP969_14005.
5. Deamino-NAD+ => NAD+. ATP + Deamino-NAD+ + L-Glutamine + H2O <=> AMP + Diphosphate + NAD+ + L-Glutamate (R00257, EC 6.3.5.1). Catalysed by NAD+ synthase (glutamine-hydrolysing): CP969_12320.

Further reactions:
  Maleic acid <=> Fumarate (R01087, EC 5.2.1.1). Catalysed by maleate isomerase: CP969_02260, CP969_15190.
  Succinate semialdehyde => Succinate. Succinate semialdehyde + NAD+ + H2O <=> Succinate + NADH + H+ (R00713, EC 1.2.1.16). Catalysed by succinate-semialdehyde dehydrogenase / glutarate-semialdehyde dehydrogenase: CP969_23575, CP969_04470, CP969_07170.
  Succinate semialdehyde => Succinate. Succinate semialdehyde + NADP+ + H2O <=> Succinate + NADPH + H+ (R00714, EC 1.2.1.16, 1.2.1.79). Catalysed by succinate-semialdehyde dehydrogenase / glutarate-semialdehyde dehydrogenase: CP969_23575, CP969_04470, CP969_07170.
  Nicotinate D-ribonucleotide <=> Nicotinate. Nicotinate D-ribonucleotide + Diphosphate + ADP + Orthophosphate <=> Nicotinate + 5-Phospho-alpha-D-ribose 1-diphosphate + ATP + H2O + H+ (R01724, EC 6.3.4.21). Catalysed by nicotinate phosphoribosyltransferase: CP969_04045, CP969_15650.
  Nicotinate D-ribonucleotide => Nicotinate D-ribonucleoside. Nicotinate D-ribonucleotide + H2O <=> Nicotinate D-ribonucleoside + Orthophosphate (R03346, EC 3.1.3.5). Catalysed by 5'-nucleotidase: CP969_18735; 5'-nucleotidase: CP969_15290.
  Nicotinate D-ribonucleoside <=> Nicotinate. Nicotinate D-ribonucleoside + Orthophosphate <=> Nicotinate + alpha-D-Ribose 1-phosphate + H+ (R02295, EC 2.4.2.1). Catalysed by purine-nucleoside phosphorylase: CP969_24220.
  Nicotinamide => Nicotinate. Nicotinamide + H2O <=> Nicotinate + Ammonia (R01268, EC 3.5.1.19). Catalysed by nicotinamidase/pyrazinamidase: CP969_15655.
  Nicotinamide D-ribonucleotide <=> NAD+. ATP + Nicotinamide D-ribonucleotide <=> Diphosphate + NAD+ (R00137, EC 2.7.7.18). Catalysed by nicotinate-nucleotide adenylyltransferase: CP969_14005.
  NAD+ => NADP+. ATP + NAD+ <=> ADP + NADP+ (R00104, EC 2.7.1.23). Catalysed by NAD+ kinase: CP969_09860.
  NAD+ => Nicotinamide. NAD+ + Histone N6-acetyl-L-lysine + H2O <=> Nicotinamide + Histone-L-lysine + O-Acetyl-ADP-ribose + H+ (R10633, EC 2.3.1.286). Catalysed by NAD-dependent protein deacetylase/lipoamidase: CP969_30975.
  NAD+ => Nicotinamide. NAD+ + Protein N6-acetyl-L-lysine + H2O <=> Nicotinamide + Protein lysine + O-Acetyl-ADP-ribose + H+ (R10634, EC 2.3.1.286). Catalysed by NAD-dependent protein deacetylase/lipoamidase: CP969_30975.
  Nicotinamide D-ribonucleotide => Nicotinate D-ribonucleotide. Nicotinamide D-ribonucleotide + H2O <=> Nicotinate D-ribonucleotide + Ammonia (R02322, EC 3.5.1.42). Catalysed by nicotinamide-nucleotide amidase: CP969_27670.
  Nicotinamide D-ribonucleotide => Nicotinamide-beta-riboside. Nicotinamide D-ribonucleotide + H2O <=> Nicotinamide-beta-riboside + Orthophosphate (R02323, EC 3.1.3.5). Catalysed by 5'-nucleotidase: CP969_18735; 5'-nucleotidase: CP969_15290.
  Nicotinamide-beta-riboside <=> Nicotinamide. Nicotinamide-beta-riboside + Orthophosphate <=> Nicotinamide + alpha-D-Ribose 1-phosphate (R02294, EC 2.4.2.1). Catalysed by purine-nucleoside phosphorylase: CP969_24220.

Modules complete in this genome:
  NAD biosynthesis, aspartate => quinolinate => NAD (M00115)
